Organism: Arabidopsis thaliana
Source: MapMan bin assignment (PLAZA 5.0)

Genes assigned to this bin (3):
- AT1G02660 (alpha/beta-Hydrolases superfamily protein)
- AT3G62590 (alpha/beta-Hydrolases superfamily protein)
- AT3G61680 (alpha/beta-Hydrolases superfamily protein)

MapMan bin: Lipid metabolism > lipid degradation > phospholipase activities > phospholipase A1 activities > phosphatidylglycerol lipase (PLIP1)
Identifier: 5.7.2.1.3
Parent bin: Lipid metabolism > lipid degradation > phospholipase activities > phospholipase A1 activities
